# Mismatch repair - Klebsiella terrigena
KEGG pathway rtg03430
Organism: Klebsiella terrigena (Prokaryotes > Bacteria > Enterobacteria > Klebsiella)
Projected from a reference pathway through KEGG orthologs, so not all of it need apply to this organism.
Class: Genetic Information Processing > Replication and repair

Genes:
  mutS_2 (NCTC13098_01450): DNA mismatch repair protein mutS [K03555]
  mutL_1 (NCTC13098_06712): DNA mismatch repair protein mutL [K03572]
  mutH (NCTC13098_01285): Methyl-directed mismatch repair protein [K03573]
  uvrD (NCTC13098_07006): DNA helicase II [K03657; EC 5.6.2.4]
  sbcB (NCTC13098_02366): Exodeoxyribonuclease I [K01141; EC 3.1.11.1]
  xseA (NCTC13098_01765): Exodeoxyribonuclease 7 large subunit [K03601; EC 3.1.11.6]
  exoX (NCTC13098_02746): Exodeoxyribonuclease 10 [K10857; EC 3.1.11.-]
  recJ (NCTC13098_01087): Single-stranded-DNA-specific exonuclease recJ [K07462; EC 3.1.-.-]
  ssb_1 (NCTC13098_00570): Helix-destabilizing protein [K03111]
  ssb_2 (NCTC13098_04541): Helix-destabilizing protein [K03111]
  ssb_3 (NCTC13098_06840): Helix-destabilizing protein [K03111]
  dnaE (NCTC13098_06064): DNA polymerase III subunit alpha [K02337; EC 2.7.7.7]
  dnaN (NCTC13098_00002): DNA polymerase III subunit beta [K02338; EC 2.7.7.7]
  holA (NCTC13098_05356): DNA polymerase III subunit delta [K02340; EC 2.7.7.7]
  holB (NCTC13098_04448): DNA polymerase III subunit delta' [K02341; EC 2.7.7.7]
  dnaQ (NCTC13098_06030): DNA polymerase III subunit epsilon [K02342; EC 2.7.7.7]
  holE (NCTC13098_02747): DNA polymerase III subunit theta [K02345; EC 2.7.7.7]
  holC (NCTC13098_06599): DNA polymerase III subunit chi [K02339; EC 2.7.7.7]
  holD (NCTC13098_06368): DNA polymerase III subunit psi [K02344; EC 2.7.7.7]
  ligB (NCTC13098_00116): DNA ligase
  ligA (NCTC13098_01858): DNA ligase [K01972; EC 6.5.1.2]
  dam_1 (NCTC13098_00458): DNA adenine methylase [K06223; EC 2.1.1.72]
  dam_2 (NCTC13098_02844): DNA adenine methylase [K06223; EC 2.1.1.72]
